CTP biosynthesis via de novo pathway in Porphyromonas macacae

Class: Pyrimidine metabolism. Proteins placed by automatic annotation (unreviewed entries).

Sub-pathway: UDP from UMP (UMPK route)
Step 1 of 1: UMP kinase (EC 2.7.4.22). Genes: pyrH (HQ47_01910, A0A0A2E9B7)
  UMP + ATP = UDP + ADP [RHEA:24400]

Sub-pathway: CTP from UDP
Step 2 of 2: CTP synthase (glutamine hydrolyzing) (EC 6.3.4.2). Genes: pyrG (HQ47_02525, A0A0A2E8J8)
  UTP + L-glutamine + ATP + H2O = CTP + L-glutamate + ADP + phosphate + 2 H(+) [RHEA:26426]
  L-glutamine + H2O = L-glutamate + NH4(+) [RHEA:15889]
  UTP + NH4(+) + ATP = CTP + ADP + phosphate + 2 H(+) [RHEA:16597]
